# Integrated stress response (ISR) signaling pathway - Hafnia alvei
KEGG pathway hav04156
Organism: Hafnia alvei (Prokaryotes > Bacteria > Enterobacteria > Hafnia)
Genes are placed on KEGG's reference pathway by orthology. The organism may not use every step.
Only part of this genome's gene assignments is listed here.
Class: Cellular Processes > Cell growth and death

## Genes
  dnaK (AT03_18495): molecular chaperone DnaK [K04043]
  groEL (AT03_02950): chaperonin GroEL [K04077; EC 5.6.1.7]
  AT03_17575: tRNA-Met [K14230]
